One subsystem of EMBL GEMs Mariniblastus fucicola FC18, a genome-scale metabolic model of Mariniblastus fucicola FC18: 3 reactions and 2 genes.
The model file names no subsystems; reactions are grouped by the subsystem or pathway that their identifiers have in BiGG, VMH, KEGG or MetaCyc, so a group may be only a fragment of its pathway.

1. ACP1 FMN, EC 3.1.3.2
   FMN + H2O => Phosphate + Riboflavin  (cytosol)
   Genes: WP_075084518.1

2. GTP cyclohydrolase II
   GTP + 3 H2O => Formate + 2 H+ + Diphosphate + 2 5 Diamino 6 hydroxy 4 5 phosphoribosylamino pyrimidine  (cytosol)
   Genes: WP_075084410.1

3. Diaminohydroxyphosphoribosylaminopyrimidine deaminase
   H+ + H2O + 2 5 Diamino 6 hydroxy 4 5 phosphoribosylamino pyrimidine => 5-Amino-6-(5'-phosphoribosylamino)uracil + Ammonium  (cytosol)

Genes: WP_075084518.1, WP_075084410.1

Subsystem: Riboflavin metabolism